Organism: Homo sapiens

Predicted complexes listed under this subunit:
FCGR2A, [this subunit], NFYC [hu.MAP]
[this subunit], NFYC, DDX60 [hu.MAP3]

Subunit: NFYB